DNA replication in Campylobacter rectus RM3267

Class: Genetic information processing. Proteins placed by automatic annotation (unreviewed entries).

Member: ribonucleoside-diphosphate reductase (EC 1.17.4.1). Genes: CAMRE0001_0275 (B9CY71), CAMRE0001_1281 (B9CZX3)
  a 2'-deoxyribonucleoside 5'-diphosphate + [thioredoxin]-disulfide + H2O = a ribonucleoside 5'-diphosphate + [thioredoxin]-dithiol [RHEA:23252]
